# KEGG_TRANSLATION_INITIATION_FACTOR_5B

Organism: Populus trichocarpa
Source: PlantGSEA

translation initiation factor 5B

Genes (1):
Potri.012G039200
